Purine metabolism in Clostridium massiliodielmoense
Subsystem of 1776385.3 (emmamglass/ProbioticsAndWomensHealth), a genome-scale metabolic model of Clostridium massiliodielmoense. It holds 72 reactions and 85 genes.
The model file names no subsystems; reactions are grouped by the subsystem or pathway that their identifiers have in BiGG, VMH, KEGG or MetaCyc, so a group may be only a fragment of its pathway.
Gene identifiers with a prefix, such as ter:Tery_3412, appear to be sequence matches in KEGG and can belong to other species.

1. Adenylate Cyclase, Nucleus (rxn35429_c), EC 4.6.1.1
   ATP => PPi + cAMP + H+  (cytosol)
   Genes: ter:Tery_3412 or tpi:TREPR_2067 or arp:NIES39_E02730 or pser:ABRG53_f005 or aba:Acid345_2395 or caq:IM40_04345 or lep:Lepto7376_4199 or pser:ABRG53_0221 or cno:NT01CX_1378 or rga:RGR602_CH00817 or lep:Lepto7376_1083 or bof:FQV39_14950 or rrs:RoseRS_2694 or len:LEP3755_10520 or lbo:LBWT_16550 or lfs:HFV01_24045 or theu:HPC62_03255 or dwd:DSCW_13720

2. Adenosine 3',5'-Phosphate 5'-Nucleotidohydrolase, Nucleus (rxn35432_c), EC 3.1.4.17, 3.1.4.53
   H2O + cAMP => AMP + H+  (cytosol)
   Genes: ccoh:SAMEA4530647_0482

3. Guanylate Cyclase, Nucleus (rxn35443_c), EC 4.6.1.1, 4.6.1.2
   GTP => cGMP + PPi + H+  (cytosol)
   Genes: ter:Tery_3412 or tpi:TREPR_2067 or arp:NIES39_E02730 or pser:ABRG53_f005 or aba:Acid345_2395 or caq:IM40_04345 or lep:Lepto7376_4199 or pser:ABRG53_0221 or cno:NT01CX_1378 or rga:RGR602_CH00817 or lep:Lepto7376_1083 or bof:FQV39_14950 or rrs:RoseRS_2694 or len:LEP3755_10520 or lbo:LBWT_16550 or lfs:HFV01_24045 or theu:HPC62_03255 or dwd:DSCW_13720

4. Xmp:Pyrophosphate Phosphoribosyltransferase (rxn33365_c), EC 2.4.2.22, 2.4.2.8
   PRPP + XAN => PPi + H+ + XMP  (cytosol)
   Genes: cno:NT01CX_0402 or cno:NT01CX_1811 or cno:NT01CX_1039 or pxl:BS614_14250

5. IMP dehydrogenase (rxn27944_c), EC 1.1.1.205
   IMP + H2O + NAD <=> XMP + NADH + H+  (cytosol)
   Genes: cno:NT01CX_0460 or mka:MK1600 or sdi:SDIMI_v3c07870

6. Xanthosine 5'-Phosphate Phosphohydrolase (rxn33762_c), EC 3.1.3.5
   H2O + XMP => Xanthosine + Phosphate  (cytosol)
   Genes: pswu:SY83_03090 or bih:BIP78_1623 or trz:GWP43_10070 or mwo:MWSIV6_0031 or pib:BBD41_29180

7. Gmp Synthetase (rxn27919_c), EC 6.3.4.1, 6.3.5.2
   ATP + NH3 + XMP => PPi + AMP + 3 H+ + GMP  (cytosol)
   Genes: lsz:JCM16776_0247 or cno:NT01CX_0459

8. 5'-AMP nucleotidase (rxn30908_c), EC 3.1.3.5
   H2O + GMP <=> Phosphate + Guanosine  (cytosol)
   Genes: pswu:SY83_03090 or bih:BIP78_1623 or trz:GWP43_10070 or mwo:MWSIV6_0031 or pib:BBD41_29180

9. Guanylate Kinase (rxn32176_c), EC 2.7.4.8
   ATP + H+ + GMP <=> ADP + GDP  (cytosol)
   Genes: cno:NT01CX_2249

10. GMP synthase (rxn38134_c), EC 6.3.5.2
   H2O + ATP + L-Glutamine + XMP => PPi + AMP + L-Glutamate + 3 H+ + GMP  (cytosol)
   Genes: lsz:JCM16776_0247 or cno:NT01CX_0459

11. Diphosphate 5-Phospho-Alpha-D-Ribosyltransferase (rxn32386_c), EC 2.4.2.22, 2.4.2.7, 2.4.2.8
   Guanine + PRPP => GMP + PPi + H+  (cytosol)
   Genes: cno:NT01CX_0402 or cno:NT01CX_1811 or cno:NT01CX_1039 or pxl:BS614_14250 or cno:NT01CX_1843 or syf:Synpcc7942_2454

12. Adenylylsulfate Kinase (rxn27688_c), EC 2.7.1.25
   APS + ATP <=> 3-phosphoadenylylsulfate + ADP + H+  (cytosol)
   Genes: dru:Desru_1118 or pmob:HG718_01310 or min:Minf_1880 or ahu:A6A40_03165 or mgy:MGMSRv2__0471 or tmo:TMO_0687 or nio:NITINOP_1277 or gak:X907_2153 or brc:BCCGELA001_32535

13. 3.6.4.9-RXN (rxn38233_c), EC 3.6.1.15, 3.6.1.3, 3.6.1.5
   H2O + ATP => ADP + Phosphate + H+  (cytosol)
   Genes: aaxa:NCTC10138_00241 or cno:NT01CX_2320 or apv:Apar_0439 or tah:SU86_007745 or saf:SULAZ_1426 or hpr:PARA_03980 or bfx:BC359_08535 or als:DJ013_11865

14. Sulfate Adenylyltransferase (rxn33490_c), EC 2.7.7.4
   PPi + APS => ATP + Sulfate  (cytosol)
   Genes: pmob:HG718_01310 or min:Minf_1880 or ahu:A6A40_03165 or mgy:MGMSRv2__0471 or tmo:TMO_0687 or nio:NITINOP_1277 or gak:X907_2153 or brc:BCCGELA001_32535

15. ATP:IDP phosphotransferase (rxn33573_c), EC 2.7.4.6
   IDP + ATP <=> ITP + ADP  (cytosol)
   Genes: cno:NT01CX_0238

16. Inosine 5'-triphosphate pyrophosphohydrolase (rxn32148_c), EC 3.6.1.-, 3.6.1.19, 3.6.1.8
   H2O + ITP => PPi + 2 H+ + IMP  (cytosol)
   Genes: cno:NT01CX_0425 or hpr:PARA_03980

17. 5'-AMP nucleotidase (rxn30907_c), EC 3.1.3.5, 3.1.3.99
   H2O + IMP <=> Inosine + Phosphate  (cytosol)
   Genes: pswu:SY83_03090 or bih:BIP78_1623 or trz:GWP43_10070 or mwo:MWSIV6_0031 or pib:BBD41_29180

18. ADENYLOSUCCINATE-SYNTHASE-RXN (rxn27686_c), EC 6.3.4.4
   GTP + L-Aspartate + IMP => Adenylosuccinate + Phosphate + GDP + 2 H+  (cytosol)
   Genes: cno:NT01CX_0905

19. 6-N-(1,2-dicarboxyethyl)AMP AMP-lyase (rxn27708_c), EC 4.3.2.2
   Adenylosuccinate <=> AMP + Fumarate  (cytosol)
   Genes: cno:NT01CX_2118

20. 6-N-(1,2-Dicarboxyethyl)Amp Amp-Lyase (rxn35698_c), EC 4.3.2.2
   SAICAR <=> Fumarate + AICAR  (cytosol)
   Genes: cno:NT01CX_2118

21. 10-Formyltetrahydrofolate:5'-phosphoribosyl-5-amino-4- (rxn27692_c), EC 2.1.2.3
   10-Formyltetrahydrofolate + AICAR <=> FAICAR + Tetrahydrofolate  (cytosol)
   Genes: cno:NT01CX_2419

22. Phosphoribosylglycinamide Formyltransferase (rxn32750_c), EC 2.1.2.2
   10-Formyltetrahydrofolate + GAR <=> H+ + Tetrahydrofolate + N-Formyl-GAR  (cytosol)
   Genes: cno:NT01CX_2420

23. Phosphoribosylformylglycinamidine Synthase (rxn32174_c), EC 6.3.5.3
   N-Formyl-GAR + H2O + ATP + L-Glutamine => ADP + Phosphate + L-Glutamate + H+ + 5'-Phosphoribosylformylglycinamidine  (cytosol)
   Genes: hco:LOKO_01542 or cno:NT01CX_2418

24. Phosphoribosylformylglycinamidine Cyclo-Ligase (rxn32851_c), EC 6.3.3.1
   ATP + 5'-Phosphoribosylformylglycinamidine <=> ADP + Phosphate + AIR + H+  (cytosol)
   Genes: cno:NT01CX_2421 or clt:CM240_2724

25. IMP 1,2-hydrolase (decyclizing) (rxn30710_c), EC 2.1.2.3, 3.5.4.10
   FAICAR => H2O + IMP  (cytosol)
   Genes: cno:NT01CX_2419

26. ATP:ADP phosphatransferase (rxn14393_c)
   =>
   Genes: cno:NT01CX_0238 Closed in the default model.

27. Gdp Phosphotransferase (rxn33024_c), EC 2.7.4.6
   ATP + GDP <=> ADP + GTP  (cytosol)
   Genes: cno:NT01CX_0238

28. Atp:Didp Phosphotransferase (rxn02517_c), EC 2.7.4.6
   dIDP + ATP <=> dITP + ADP  (cytosol)
   Genes: cno:NT01CX_0238

29. 2'-Deoxyinosine-5'-triphosphate pyrophosphohydrolase (rxn02518_c), EC 3.6.1.-, 3.6.1.19
   H2O + dITP => dIMP + PPi + 2 H+  (cytosol)
   Genes: cno:NT01CX_0425

30. Phosphoribosylaminoimidazole-Succinocarboxamide Synthetase (rxn37546_c), EC 6.3.2.6
   5'-Phosphoribosyl-4-carboxy-5-aminoimidazole + ATP + L-Aspartate => SAICAR + ADP + Phosphate + 2 H+  (cytosol)
   Genes: cno:NT01CX_2423

31. 2'-Deoxyguanosine 5'-diphosphate:oxidized-thioredoxin (rxn30429_c), EC 1.17.4.1
   GDP + trdrd <=> H2O + dGDP + trdox  (cytosol)
   Genes: mev:Metev_0772 or cno:NT01CX_2366 or cno:NT01CX_2365 or eha:Ethha_0229

32. Dgdp Phosphotransferase (rxn33383_c), EC 2.7.4.6
   dGDP + ATP <=> dGTP + ADP  (cytosol)
   Genes: cno:NT01CX_0238

33. dATP:pyruvate O2-phosphotransferase (rxn35430_c), EC 2.7.1.40
   Phosphoenolpyruvate + H+ + dGDP <=> Pyruvate + dGTP  (cytosol)
   Genes: cno:NT01CX_1298

34. GTP:pyruvate 2-O-phosphotransferase (rxn35442_c), EC 2.7.1.40
   GDP + Phosphoenolpyruvate + H+ <=> Pyruvate + GTP  (cytosol)
   Genes: cno:NT01CX_1298

35. dATP:pyruvate 2-O-phosphotransferase (rxn35439_c), EC 2.7.1.40
   Phosphoenolpyruvate + H+ + dADP <=> Pyruvate + dATP  (cytosol)
   Genes: cno:NT01CX_1298

36. Dadp Phosphotransferase (rxn31847_c), EC 2.7.4.6
   dADP + ATP <=> dATP + ADP  (cytosol)
   Genes: cno:NT01CX_0238

37. 2'-Deoxyguanosine 5'-triphosphate diphosphohydrolase (rxn32974_c), EC 3.6.1.-, 3.6.1.19
   H2O + dGTP => PPi + 2 H+ + dGMP  (cytosol)
   Genes: cno:NT01CX_0425

38. 2'-Deoxyguanosine 5'-monophosphate phosphohydrolase (rxn32378_c), EC 3.1.3.5
   dGMP + H2O => Deoxyguanosine + Phosphate  (cytosol)
   Genes: pswu:SY83_03090 or bih:BIP78_1623 or trz:GWP43_10070 or mwo:MWSIV6_0031 or pib:BBD41_29180

39. dGTP triphosphohydrolase (rxn01352_c), EC 3.1.5.1
   H2O + dGTP <=> Triphosphate + Deoxyguanosine + H+  (cytosol)
   Genes: cno:NT01CX_0336

40. Dgmp Phosphotransferase (rxn32939_c), EC 2.7.4.12, 2.7.4.8
   ATP + H+ + dGMP <=> ADP + dGDP  (cytosol)
   Genes: cno:NT01CX_2249

41. 2'-Deoxyadenosine 5'-diphosphate:oxidized-thioredoxin (rxn30428_c), EC 1.17.4.1
   ADP + trdrd <=> H2O + dADP + trdox  (cytosol)
   Genes: mev:Metev_0772 or cno:NT01CX_2366 or cno:NT01CX_2365 or eha:Ethha_0229

42. Atp:Damp Phosphotransferase (rxn32473_c), EC 2.7.4.11, 2.7.4.3
   ATP + H+ + dAMP <=> ADP + dADP  (cytosol)
   Genes: cno:NT01CX_1136

43. APS:ATP adenylyltransferase (rxn35431_c), EC 2.7.7.53
   ATP + APS => AppppA + Sulfate + H+  (cytosol)
   Genes: tprf:A3L09_02280 or cbe:Cbei_4080

44. ADP:ATP adenylyltransferase (rxn35428_c), EC 2.7.7.53
   ATP + ADP => Phosphate + H+ + AppppA  (cytosol)
   Genes: tprf:A3L09_02280 or cbe:Cbei_4080

45. Gtp Diphosphokinase (rxn33193_c), EC 2.7.6.5
   ATP + GTP <=> Guanosine 5'-triphosphate,3'-diphosphate + AMP + 2 H+  (cytosol)
   Genes: cno:NT01CX_1844 or cno:NT01CX_1369

46. Guanosine-5'-Triphosphate,3'-Diphosphate Pyrophosphatase (rxn33412_c), EC 3.6.1.11, 3.6.1.40
   H2O + Guanosine 5'-triphosphate,3'-diphosphate => Phosphate + H+ + Guanosine 3',5'-bis(diphosphate)  (cytosol)
   Genes: tid:Thein_0147

47. Guanosine-3',5'-bis(diphosphate) 3'-pyrophosphohydrolase (rxn33062_c), EC 3.1.7.2
   Guanosine 3',5'-bis(diphosphate) + H2O => PPi + GDP  (cytosol)
   Genes: cno:NT01CX_1844

48. 2',3'-Cyclic GMP 3'-nucleotidohydrolase (rxn19339_c), EC 3.1.4.16
   2',3'-Cyclic GMP + H2O <=> Gp + H+  (cytosol)
   Genes: pswu:SY83_03090

49. 3'-nucleotidase (GMP) (rxn17765_c), EC 3.1.3.6
   H2O + Gp => Guanosine + Phosphate  (cytosol)
   Genes: pswu:SY83_03090

50. 2',3'-Cyclic AMP 3'-nucleotidohydrolase (rxn19338_c), EC 3.1.4.16
   2',3'-Cyclic AMP + H2O <=> 3'-AMP + H+  (cytosol)
   Genes: pswu:SY83_03090

51. 3'-Adenosine monophosphate phosphohydrolase (rxn17763_c), EC 3.1.3.6
   H2O + 3'-AMP => Phosphate + Adenosine  (cytosol)
   Genes: pswu:SY83_03090

52. Purine Nucleoside Phosphorylase (rxn30188_c), EC 2.4.2.1
   Phosphate + Adenosine <=> Adenine + Ribose 1-phosphate  (cytosol)
   Genes: cno:NT01CX_1498 or cno:NT01CX_2329

53. ADENPRIBOSYLTRAN-RXN (rxn38024_c), EC 2.4.2.7, 2.4.2.8
   Adenine + PRPP => PPi + AMP + H+  (cytosol)
   Genes: cno:NT01CX_1811 or cno:NT01CX_1039 or cno:NT01CX_1843 or syf:Synpcc7942_2454

54. Deoxyadenosine:orthophosphate ribosyltransferase (rxn01859_c), EC 2.4.2.1
   Adenine + deoxyribose-1-phosphate => Phosphate + Deoxyadenosine  (cytosol)
   Genes: cno:NT01CX_1498 or cno:NT01CX_2329

55. Inosine:Phosphate Alpha-D-Ribosyltransferase (rxn01358_c), EC 2.4.2.1, 2.4.2.15
   HYXN + Ribose 1-phosphate => Phosphate + Inosine  (cytosol)
   Genes: cno:NT01CX_1498 or cno:NT01CX_2329

56. Xanthosine:Orthophosphate Ribosyltransferase (rxn33382_c), EC 2.4.2.-, 2.4.2.1
   XAN + Ribose 1-phosphate => Phosphate + Xanthosine  (cytosol)
   Genes: cno:NT01CX_1498 or cno:NT01CX_2329

57. Purine Nucleoside Phosphorylase (rxn30189_c), EC 2.4.2.1, 2.4.2.15
   Guanine + Ribose 1-phosphate => Phosphate + Guanosine  (cytosol)
   Genes: cno:NT01CX_1498 or cno:NT01CX_2329

58. 5'-Nucleotidase (rxn31973_c), EC 3.1.3.5
   H2O + AMP => Adenosine + Phosphate  (cytosol)
   Genes: pswu:SY83_03090 or bih:BIP78_1623 or trz:GWP43_10070 or mwo:MWSIV6_0031 or pib:BBD41_29180

59. 2'-Deoxyadenosine 5'-monophosphate phosphohydrolase (rxn33474_c), EC 3.1.3.5
   dAMP + H2O => Deoxyadenosine + Phosphate  (cytosol)
   Genes: pswu:SY83_03090 or bih:BIP78_1623 or trz:GWP43_10070 or mwo:MWSIV6_0031 or pib:BBD41_29180

60. XTP pyrophosphohydrolase (rxn01962_c), EC 3.6.1.-, 3.6.1.19, 3.6.1.66
   XTP + H2O => PPi + 2 H+ + XMP  (cytosol)
   Genes: cno:NT01CX_0425

61. GTP diphosphohydrolase (diphosphate-forming) (rxn33568_c), EC 3.6.1.19, 3.6.1.8
   H2O + GTP => PPi + 2 H+ + GMP  (cytosol)
   Genes: cno:NT01CX_0425 or hpr:PARA_03980

62. Hypoxanthine Phosphoribosyltransferase (rxn32969_c), EC 2.4.2.8
   HYXN + PRPP => PPi + H+ + IMP  (cytosol)
   Genes: cno:NT01CX_1811 or cno:NT01CX_1039

63. Adp-Ribose Pyrophosphatase (rxn28560_c), EC 3.6.1.-, 3.6.1.13, 3.6.1.21
   ADPribose + H2O => AMP + 2 H+ + ribose-5-phosphate  (cytosol)
   Genes: cno:NT01CX_2023 or ccb:Clocel_3479 or cno:NT01CX_0239

64. Adenylokinase (rxn27685_c), EC 2.7.4.3
   ATP + AMP + H+ <=> 2 ADP  (cytosol)
   Genes: cno:NT01CX_1136

65. Deoxyguanosine:orthophosphate ribosyltransferase (rxn01446_c), EC 2.4.2.1, 2.4.2.4
   Guanine + deoxyribose-1-phosphate => Phosphate + Deoxyguanosine  (cytosol)
   Genes: cno:NT01CX_1498 or cno:NT01CX_2329

66. Deoxyinosine:orthophosphate ribosyltransferase (rxn01985_c), EC 2.4.2.1, 2.4.2.4
   HYXN + deoxyribose-1-phosphate => Deoxyinosine + Phosphate  (cytosol)
   Genes: cno:NT01CX_1498 or cno:NT01CX_2329

67. 5-carboxyamino-1-(5-phospho-D-ribosyl)imidazole carboxymutase (rxn05115_c), EC 5.4.99.18
   5'-Phosphoribosyl-4-carboxy-5-aminoimidazole => 5-phosphoribosyl-5-carboxyaminoimidazole + H+  (cytosol)
   Genes: cno:NT01CX_2424

68. ATP Pyrophosphatase (rxn33891_c), EC 3.6.1.8
   H2O + ATP => PPi + AMP + 2 H+  (cytosol)
   Genes: hpr:PARA_03980

69. Glutamine Ribosylpyrophosphate 5-Phosphate Amidotransferase (rxn28100_c), EC 2.4.2.14
   H2O + L-Glutamine + PRPP => 5-Phosphoribosylamine + PPi + L-Glutamate + H+  (cytosol)
   Genes: cno:NT01CX_2422

70. Bis(5'-Adenosyl)-Triphosphatase (rxn35437_c), EC 3.6.1.29
   ApppA + H2O => ADP + AMP + H+  (cytosol)
   Genes: kdi:Krodi_0287

71. 1-(5'-Phosphoribosyl)-5-Amino-4-Imidazolecarboxamide:Pyrophosphate Phosphoribosyltransferase (rxn03039_c), EC 2.4.2.7
   5-Amino-4-imidazolecarboxyamide + PRPP => AICAR + PPi + H+  (cytosol)
   Genes: cno:NT01CX_1843 or syf:Synpcc7942_2454

72. Urate,Nadh:Oxygen Oxidoreductase (5-Hydroxyisourate Forming) (rxn16356_c), EC 1.14.13.113
   Urate + NADH + O2 + H+ => 5-Hydroxyisourate + H2O + NAD  (cytosol)
   Genes: kgy:EHF36_08190

Genes: cno:NT01CX_0460, mka:MK1600, sdi:SDIMI_v3c07870, cno:NT01CX_2421, clt:CM240_2724, ter:Tery_3412, tpi:TREPR_2067, arp:NIES39_E02730, pser:ABRG53_f005, aba:Acid345_2395, caq:IM40_04345, lep:Lepto7376_4199, pser:ABRG53_0221, cno:NT01CX_1378, rga:RGR602_CH00817, lep:Lepto7376_1083, bof:FQV39_14950, rrs:RoseRS_2694, len:LEP3755_10520, lbo:LBWT_16550, lfs:HFV01_24045, theu:HPC62_03255, dwd:DSCW_13720, cno:NT01CX_0402, cno:NT01CX_1811, cno:NT01CX_1039, pxl:BS614_14250, cno:NT01CX_1843, syf:Synpcc7942_2454, dru:Desru_1118, pmob:HG718_01310, min:Minf_1880, ahu:A6A40_03165, mgy:MGMSRv2__0471, tmo:TMO_0687, nio:NITINOP_1277, gak:X907_2153, brc:BCCGELA001_32535, aaxa:NCTC10138_00241, cno:NT01CX_2320, apv:Apar_0439, tah:SU86_007745, saf:SULAZ_1426, hpr:PARA_03980, bfx:BC359_08535, als:DJ013_11865, cno:NT01CX_0238, cno:NT01CX_2423, hco:LOKO_01542, cno:NT01CX_2418, mev:Metev_0772, cno:NT01CX_2366, cno:NT01CX_2365, eha:Ethha_0229, tprf:A3L09_02280, cbe:Cbei_4080, cno:NT01CX_1298, cno:NT01CX_2420, cno:NT01CX_1844, cno:NT01CX_1369, pswu:SY83_03090, bih:BIP78_1623, trz:GWP43_10070, mwo:MWSIV6_0031, pib:BBD41_29180, cno:NT01CX_0425, cno:NT01CX_2249, cno:NT01CX_0905, cno:NT01CX_2023, ccb:Clocel_3479, cno:NT01CX_0239, cno:NT01CX_1136, cno:NT01CX_1498, cno:NT01CX_2329, cno:NT01CX_0336, cno:NT01CX_2424, tid:Thein_0147, cno:NT01CX_2118, lsz:JCM16776_0247, cno:NT01CX_0459, cno:NT01CX_2422, kdi:Krodi_0287, cno:NT01CX_2419, kgy:EHF36_08190, ccoh:SAMEA4530647_0482